L-arabinose degradation via L-ribulose in Glutamicibacter soli

Class: Carbohydrate degradation. Proteins placed by automatic annotation (unreviewed entries).

Sub-pathway: D-xylulose 5-phosphate from L-arabinose (bacterial route)
Step 1 of 3: L-arabinose isomerase (EC 5.3.1.4). Genes: araA (C1H84_10070, A0A365YGJ0)
  beta-L-arabinopyranose = L-ribulose [RHEA:14821]
